Organism: Kocuria palustris PEL. Proteins placed by automatic annotation (unreviewed entries).

Sub-pathway: GMP from XMP (L-Gln route)
Step 1 of 1: GMP synthase (glutamine-hydrolyzing) (EC 6.3.5.2). Genes: guaA (C884_01057, M2XXZ3)
  XMP + L-glutamine + ATP + H2O = GMP + L-glutamate + AMP + diphosphate + 2 H(+) [RHEA:11680]

Pathway: GMP biosynthesis (purine metabolism) in Kocuria palustris PEL.
